GFOD2
Organism: Homo sapiens
Evidence: text mining, prediction, high-throughput screens or automatic expansion of pathway diagrams; not curated as such by hand
Identifier: Q3B7J2
Protein name: Glucose-fructose oxidoreductase domain-containing protein 2

Text-mined or predicted regulation:
EGF (Pro-epidermal growth factor) acts on GFOD2 [BEL-Large-Corpus; PMID 17081983]
Transcription factors without a cited paper, each regulates transcription of GFOD2: CEBPA, EGR1, EPAS1, ESR1, ETS1, FOXA1, GATA3, HNF4A, MITF, TFAP2C [PAZAR, DoRothEA confidence D]; ETV1 [ReMap, DoRothEA confidence D]
Phosphorylation at Ser100 by EGF [BEL-Large-Corpus; PMID 17081983]

Intercellular roles and location: ecm, extracellular, intracellular, secreted